Glutamate metabolism in Citrobacter amalonaticus FDAARGOS 166
Subsystem of AGORA2 Citrobacter amalonaticus FDAARGOS 166, a genome-scale metabolic model of Citrobacter amalonaticus FDAARGOS 166, version 2.01. It holds 9 reactions and 11 genes.

1. glutamate racemase (GLUR), EC 5.1.1.3
   D-Glutamate ⇌ L-glutamate  (cytosol)
   Genes: Citrobacter_amalonaticus_FDAARGOS_166__.RAST.CDS.1471

2. L-Alanine Transaminase (ALATA_L), EC 2.6.1.2
   2-Oxoglutarate + L-alanine ⇌ L-glutamate + Pyruvate  (cytosol)

3. Glutamine Synthetase (GLNS), EC 6.3.1.2
   ATP + L-glutamate + Ammonium → ADP + L-glutamine + H+ + phosphate  (cytosol)
   Genes: Citrobacter_amalonaticus_FDAARGOS_166__.RAST.CDS.1594

4. glutaminase (GLUN), EC 1.4.1.13, 1.4.7.1, 3.5.1.2, 3.5.1.38, 4.3.3.6, 6.3.4.2, 6.3.5.2, 6.3.5.4, 6.3.5.5
   L-glutamine + H2O → L-glutamate + Ammonium  (cytosol)
   Genes: Citrobacter_amalonaticus_FDAARGOS_166__.RAST.CDS.4016 or Citrobacter_amalonaticus_FDAARGOS_166__.RAST.CDS.3263

5. glutamate dehydrogenase (NADP) (GLUDy), EC 1.4.1.4
   L-glutamate + H2O + NADP+ ⇌ 2-Oxoglutarate + H+ + NADPH + Ammonium  (cytosol)
   Genes: Citrobacter_amalonaticus_FDAARGOS_166__.RAST.CDS.3733

6. 4-aminobutyrate transaminase (ABTA), EC 2.6.1.19
   4-Aminobutanoate + 2-Oxoglutarate → L-glutamate + Succinic semialdehyde  (cytosol)
   Genes: Citrobacter_amalonaticus_FDAARGOS_166__.RAST.CDS.623 or Citrobacter_amalonaticus_FDAARGOS_166__.RAST.CDS.2043

7. L-Glutamate:NADP+ oxidoreductase (transaminating) (GLUOX), EC 1.4.1.13
   2 L-glutamate + NADP+ ⇌ 2-Oxoglutarate + L-glutamine + H+ + NADPH  (cytosol)
   Genes: Citrobacter_amalonaticus_FDAARGOS_166__.RAST.CDS.2260 and (Citrobacter_amalonaticus_FDAARGOS_166__.RAST.CDS.445 or Citrobacter_amalonaticus_FDAARGOS_166__.RAST.CDS.2259)

8. 1-pyrroline-5-carboxylate dehydrogenase (P5CD), EC 1.5.1.12
   1-Pyrroline-5-carboxylate + 2 H2O + NAD+ → L-glutamate + H+ + NADH  (cytosol)
   Genes: Citrobacter_amalonaticus_FDAARGOS_166__.RAST.CDS.3571

9. 1-pyrroline-5-carboxylate dehydrogenase (PUTA3), EC 1.5.1.12
   L-Glutamate 5-semialdehyde + H2O + NAD+ → L-glutamate + 2 H+ + NADH  (cytosol)
   Genes: Citrobacter_amalonaticus_FDAARGOS_166__.RAST.CDS.3571